Organism: Salipiger aestuarii. Proteins placed by automatic annotation (unreviewed entries).

Sub-pathway: N(2)-acetyl-L-ornithine from L-glutamate
Step 1 of 4: amino-acid N-acetyltransferase (EC 2.3.1.1); glutamate N-acetyltransferase (EC 2.3.1.35). Genes: argJ (ATI53_101383, A0A327YDX4)
  L-glutamate + acetyl-CoA = N-acetyl-L-glutamate + CoA + H(+) [RHEA:24292]
  N(2)-acetyl-L-ornithine + L-glutamate = N-acetyl-L-glutamate + L-ornithine [RHEA:15349]
Step 2 of 4: acetylglutamate kinase (EC 2.7.2.8). Genes: argB (ATI53_104220, A0A327XVQ5)
  N-acetyl-L-glutamate + ATP = N-acetyl-L-glutamyl 5-phosphate + ADP [RHEA:14629]
Step 3 of 4: N-acetyl-gamma-glutamyl-phosphate reductase (EC 1.2.1.38). Genes: argC (ATI53_10658, A0A327XRC2)
  N-acetyl-L-glutamate 5-semialdehyde + phosphate + NADP(+) = N-acetyl-L-glutamyl 5-phosphate + NADPH + H(+) [RHEA:21588]
Step 4 of 4: acetylornithine transaminase (EC 2.6.1.11). Genes: argD (ATI53_103213, A0A327Y630)
  N(2)-acetyl-L-ornithine + 2-oxoglutarate = N-acetyl-L-glutamate 5-semialdehyde + L-glutamate [RHEA:18049]

Sub-pathway: carbamoyl phosphate from bicarbonate
Step 1 of 1: carbamoyl-phosphate synthase (glutamine-hydrolyzing) (EC 6.3.5.5). Genes: carA (ATI53_1002159, A0A327YPV7)
  hydrogencarbonate + L-glutamine + 2 ATP + H2O = carbamoyl phosphate + L-glutamate + 2 ADP + phosphate + 2 H(+) [RHEA:18633]
  L-glutamine + H2O = L-glutamate + NH4(+) [RHEA:15889]
Step 1 of 1: carbamoyl-phosphate synthase (glutamine-hydrolyzing) (EC 6.3.5.5); carbamoyl-phosphate synthase (ammonia) (EC 6.3.4.16). Genes: carB (ATI53_104322, A0A327XUJ1)
  hydrogencarbonate + L-glutamine + 2 ATP + H2O = carbamoyl phosphate + L-glutamate + 2 ADP + phosphate + 2 H(+) [RHEA:18633]
  hydrogencarbonate + NH4(+) + 2 ATP = carbamoyl phosphate + 2 ADP + phosphate + 2 H(+) [RHEA:18029]

Sub-pathway: L-arginine from L-ornithine and carbamoyl phosphate
Step 2 of 3: argininosuccinate synthase (EC 6.3.4.5). Genes: argG (ATI53_100445, A0A327YMD6)
  L-citrulline + L-aspartate + ATP = 2-(N(omega)-L-arginino)succinate + AMP + diphosphate + H(+) [RHEA:10932]
Step 3 of 3: argininosuccinate lyase (EC 4.3.2.1). Genes: argH (ATI53_104325, A0A327XWA9)
  2-(N(omega)-L-arginino)succinate = fumarate + L-arginine [RHEA:24020]

Pathway: L-arginine biosynthesis (amino-acid biosynthesis) in Salipiger aestuarii.
